MapMan bin: External stimuli response > symbiont > solute transport > lipid transporter (STR)
Species: Aegilops tauschii
Database: MapMan bin assignment (PLAZA 5.0)
Identifier: 26.10.4.1
Parent bin: External stimuli response > symbiont > solute transport

Genes assigned to this bin (2):
- AET3Gv20618800
- AET5Gv20500600
